glycerol degradation II

Organism: Streptococcus thermophilus CBC-S77
Source: Streptococcus_thermophilus_CBC_S77_PGDB PathoLogic 1.0 (computationally predicted pathway/genome database)

Steps:
1. glycerol + NAD+ => H+ + dihydroxyacetone + NADH (EC 1.1.1.6; GLYCDEH-RXN)
   enzyme: Glycerol dehydrogenase, encoded by dhaD (NDNNOAAD_01053)
2. dihydroxyacetone + ATP => H+ + glycerone phosphate + ADP (EC 2.7.1.29; GLYCERONE-KINASE-RXN)
   no enzyme is linked to this step in the database

Genes (1): dhaD

Identifier: PWY-6131
Pathway class: Glycerol Degradation
Evidence: computational
